# Phosphotransferase system (PTS) - Shewanella aestuarii
KEGG pathway saes02060
Organism: Shewanella aestuarii (Prokaryotes > Bacteria > other Gammaproteobacteria > Shewanella)
The steps and any description are KEGG's general ones. This genome's genes are matched to them by orthology.
Class: Environmental Information Processing > Membrane transport

The phosphoenolpyruvate (PEP)-dependent phosphotransferase system (PTS) is a major mechanism used by bacteria for uptake of carbohydrates, particularly hexoses, hexitols, and disaccharides, where the source of energy is from PEP. The PTS consists of two general components, enzyme I (EI) and histidine phosphocarrier protein (HPr), and of membrane-bound sugar specific permeases (enzymes II). Each enzyme II (EII) complex consists of one or two hydrophobic integral membrane domains (domains C and D) and two hydrophilic domains (domains A and B). EII complexes may exist as distinct proteins or as a single multidomain protein. The PTS catalyzes the uptake of carbohydrates and their conversion into their respective phosphoesters during transport. There are four successive phosphoryl transfers in the PTS. Initial autophosphorylation of EI, using PEP as a substrate, is followed by transfer of the phosphoryl group from EI to HPr. EIIA catalyzes the self-phosphoryl transfer from HPr after which the phosphoryl group is transferred to histidine or cysteine residues of EIIB. The sugar is transported through the membrane-bound EIIC and is phosphorylated by the appropriate sugar-specific EIIB.

## Interactions and regulation (reference wiring, genes placed by orthology)
* Key: -> activation, -| inhibition, => induced expression, =| repressed expression, --- binding, -+- dissociation, ..> indirect effect, -/- lost interaction, ... state change.
* ptsP -> HBH39_09635 [ptsH] (phosphorylation)
* HBH39_09635 [ptsH] -> the complex of crr + ptsG; crr (phosphorylation)
* The complex of crr + ptsG is linked to D-Glucose 6-phosphate (relation type not given)
* crr is linked to Maltose 6'-phosphate/D-Glucose 6-phosphate (relation type not given)
* crr is linked to Arbutin 6-phosphate/Salicin 6-phosphate/6-Phospho-beta-D-glucosyl-(1,4)-D-glucose (relation type not given)
* crr is linked to N-Acetylmuramic acid 6-phosphate (relation type not given)
* crr is linked to alpha,alpha'-Trehalose 6-phosphate (relation type not given)
* ptsP -> HBH39_01885 [fruB]/HBH39_09635 [ptsH] (phosphorylation)
* D-Glucose is linked to the complex of crr + ptsG (relation type not given)
* Maltose/D-Glucose is linked to crr (relation type not given)
* ptsP -> HBH39_02465 [ptsO] (phosphorylation)
* HBH39_02465 [ptsO] -> ptsN (phosphorylation)
* Arbutin/Salicin/Cellobiose is linked to crr (relation type not given)
* Nitrogen is linked to ptsN (relation type not given)
* alpha,alpha-Trehalose is linked to crr (relation type not given)
* N-Acetylmuramate is linked to crr (relation type not given)

## Genes
* ptsP (HBH39_01890): phosphoenolpyruvate--protein phosphotransferase [K08483; EC 2.7.3.9]
* ptsP (HBH39_09640): phosphoenolpyruvate--protein phosphotransferase [K08483; EC 2.7.3.9]
* HBH39_09635: HPr family phosphocarrier protein [K02784]
* crr (HBH39_09645): PTS glucose transporter subunit IIA [K02777; EC 2.7.1.-]
* ptsG (HBH39_01895): PTS glucose transporter subunit IIBC [K02779; EC 2.7.1.199]
* HBH39_01885: HPr family phosphocarrier protein [K23993; EC 2.7.3.9, 2.7.1.202]
* ptsP (HBH39_12775): phosphoenolpyruvate--protein phosphotransferase [K08484; EC 2.7.3.9]
* HBH39_02465: HPr family phosphocarrier protein [K08485]
* ptsN (HBH39_02475): PTS IIA-like nitrogen regulatory protein PtsN [K02806; EC 2.7.1.-]
